Organism: Pseudomonas abyssi. Proteins placed by automatic annotation (unreviewed entries).

Sub-pathway: menaquinol from 1,4-dihydroxy-2-naphthoate
Step 2 of 2: demethylmenaquinone methyltransferase (EC 2.1.1.163); 2-methoxy-6-polyprenyl-1,4-benzoquinol methylase (EC 2.1.1.201). Genes: ubiE (CNQ84_15630, A0A2A3MED0), ubiE (ASB58_18305, A0A395QZ24)
  a 2-demethylmenaquinol + S-adenosyl-L-methionine = a menaquinol + S-adenosyl-L-homocysteine + H(+) [RHEA:42640]
  a 2-methoxy-6-(all-trans-polyprenyl)benzene-1,4-diol + S-adenosyl-L-methionine = a 5-methoxy-2-methyl-3-(all-trans-polyprenyl)benzene-1,4-diol + S-adenosyl-L-homocysteine + H(+) [RHEA:28286]

Not placed at a step:
Other members. Genes: CNQ84_14345 (A0A2A3MFG7)

Pathway: menaquinone biosynthesis (quinol/quinone metabolism) in Pseudomonas abyssi.
